Organism: Enterococcus quebecensis. Proteins placed by automatic annotation (unreviewed entries).

Sub-pathway: 5-phospho-alpha-D-ribose 1-diphosphate from D-ribose 5-phosphate (route I)
Step 1 of 1: ribose-phosphate diphosphokinase (EC 2.7.6.1). Genes: prs (BCR23_07060, A0A1E5GUB2), prs (BCR23_04205, A0A1E5GX19)
  D-ribose 5-phosphate + ATP = 5-phospho-alpha-D-ribose 1-diphosphate + AMP + H(+) [RHEA:15609]

Not placed at a step:
Member: phosphopentomutase (EC 5.4.2.7). Genes: deoB (BCR23_01745, A0A1E5H357)
  alpha-D-ribose 1-phosphate = D-ribose 5-phosphate [RHEA:18793]
  2-deoxy-alpha-D-ribose 1-phosphate = 2-deoxy-D-ribose 5-phosphate [RHEA:27658]
Member: phosphopentomutase (EC 5.4.2.7). Genes: deoB (BCR23_09120, A0A1E5GSL2)
  2-deoxy-alpha-D-ribose 1-phosphate = 2-deoxy-D-ribose 5-phosphate [RHEA:27658]
  alpha-D-ribose 1-phosphate = D-ribose 5-phosphate [RHEA:18793]

Pathway: 5-phospho-alpha-D-ribose 1-diphosphate biosynthesis (metabolic intermediate biosynthesis) in Enterococcus quebecensis.
